# O-Antigen nucleotide sugar biosynthesis - Verrucomicrobia bacterium S94
KEGG pathway vbs00541
Organism: Verrucomicrobia bacterium S94 (Prokaryotes > Bacteria > Verrucomicrobiota > unclassified Verrucomicrobia)
The steps and any description are KEGG's general ones. This genome's genes are matched to them by orthology.
Class: Metabolism > Glycan biosynthesis and metabolism

dTDP-L-Rha biosynthesis, Glc-1P => dTDP-L-Rha (module M00793, complete in this genome)
Step 1: D-Glucose 1-phosphate => dTDP-glucose. dTTP + D-Glucose 1-phosphate <=> Diphosphate + dTDP-glucose (R02328, EC 2.7.7.24). Catalysed by glucose-1-phosphate thymidylyltransferase: rfbA (EGM51_08050).
Step 2: dTDP-glucose => dTDP-4-oxo-6-deoxy-D-glucose. dTDP-glucose <=> dTDP-4-oxo-6-deoxy-D-glucose + H2O (R06513, EC 4.2.1.46). Catalysed by dTDP-glucose 4,6-dehydratase: rfbB (EGM51_08055).
Step 3: dTDP-4-oxo-6-deoxy-D-glucose <=> dTDP-4-dehydro-beta-L-rhamnose (R06514, EC 5.1.3.13). Catalysed by dTDP-4-dehydrorhamnose 3,5-epimerase: rfbC (EGM51_00580), rfbC (EGM51_08045).
Step 4: dTDP-4-dehydro-beta-L-rhamnose => dTDP-L-rhamnose. dTDP-L-rhamnose + NADP+ <=> dTDP-4-dehydro-beta-L-rhamnose + NADPH + H+ (R02777, EC 1.1.1.133). Catalysed by dTDP-4-dehydrorhamnose reductase: rfbD (EGM51_08060).

GDP-L-Fuc biosynthesis, GDP-Man => GDP-L-Fuc (module M01016, complete in this genome)
Step 1: GDP-mannose => GDP-4-dehydro-6-deoxy-D-mannose. GDP-mannose <=> GDP-4-dehydro-6-deoxy-D-mannose + H2O (R00888, EC 4.2.1.47). Catalysed by GDPmannose 4,6-dehydratase: gmd (EGM51_08040).
Step 2: GDP-4-dehydro-6-deoxy-D-mannose => GDP-L-fucose. GDP-L-fucose + NADP+ <=> GDP-4-dehydro-6-deoxy-D-mannose + NADPH + H+ (R05692, EC 1.1.1.271). Catalysed by GDP-L-fucose synthase: EGM51_08030.

Further reactions
- UDP-glucose => UDP-glucuronate. UDP-glucose + H2O + 2 NAD+ <=> UDP-glucuronate + 2 NADH + 2 H+ (R00286, EC 1.1.1.22). Catalysed by UDPglucose 6-dehydrogenase: EGM51_00020.
- D-Glucose 1-phosphate <=> CDP-glucose. CTP + D-Glucose 1-phosphate <=> Diphosphate + CDP-glucose (R00956, EC 2.7.7.33). Catalysed by glucose-1-phosphate cytidylyltransferase: rfbF (EGM51_00575).
- D-Mannose 1-phosphate <=> GDP-mannose. GTP + D-Mannose 1-phosphate <=> Diphosphate + GDP-mannose (R00885, EC 2.7.7.13). Catalysed by mannose-1-phosphate guanylyltransferase: EGM51_07210.
- N-Acetyl-alpha-D-glucosamine 1-phosphate => UDP-N-acetyl-alpha-D-glucosamine. UTP + N-Acetyl-alpha-D-glucosamine 1-phosphate <=> Diphosphate + UDP-N-acetyl-alpha-D-glucosamine (R00416, EC 2.7.7.23). Catalysed by bifunctional UDP-N-acetylglucosamine pyrophosphorylase / glucosamine-1-phosphate N-acetyltransferase: EGM51_05095.

Other genes on the map
- galE (EGM51_03120): UDP-glucose 4-epimerase GalE [K01784; EC 5.1.3.2]
- EGM51_00530: NAD-dependent epimerase/dehydratase family protein [K08679; EC 5.1.3.6]
- EGM51_01960: mannose-6-phosphate isomerase [K01809; EC 5.3.1.8]
- EGM51_07000: phosphomannomutase [K01840; EC 5.4.2.8]

Modules complete in this genome
- ADP-LDmanHep biosynthesis, sedoheptulose-7P => ADP-LDmanHep (M00064)
- dTDP-L-Rha biosynthesis, Glc-1P => dTDP-L-Rha (M00793)
- GDP-L-Fuc biosynthesis, GDP-Man => GDP-L-Fuc (M01016)
